Thiamine diphosphate biosynthesis in Ruegeria arenilitoris

Class: Cofactor biosynthesis. Proteins placed by automatic annotation (unreviewed entries).

Sub-pathway: thiamine phosphate from 4-amino-2-methyl-5-diphosphomethylpyrimidine and 4-methyl-5-(2-phosphoethyl)-thiazole
Step 1 of 1: thiamine phosphate synthase (EC 2.5.1.3). Genes: thiE_2 (RUA8715_02408, A0A238KNQ0)
  4-methyl-5-(2-phosphooxyethyl)-thiazole + 4-amino-2-methyl-5-(diphosphooxymethyl)pyrimidine + H(+) = thiamine phosphate + diphosphate [RHEA:22328]
  2-(2-carboxy-4-methylthiazol-5-yl)ethyl phosphate + 4-amino-2-methyl-5-(diphosphooxymethyl)pyrimidine + 2 H(+) = thiamine phosphate + CO2 + diphosphate [RHEA:47848]
  2-[(2R,5Z)-2-carboxy-4-methylthiazol-5(2H)-ylidene]ethyl phosphate + 4-amino-2-methyl-5-(diphosphooxymethyl)pyrimidine + 2 H(+) = thiamine phosphate + CO2 + diphosphate [RHEA:47844]

Not placed at a step:
Member: thiazole synthase (EC 2.8.1.10). Genes: thiG (RUA8715_02407, A0A238KQ71)
  [ThiS sulfur-carrier protein]-C-terminal-Gly-aminoethanethioate + 2-iminoacetate + 1-deoxy-D-xylulose 5-phosphate = [ThiS sulfur-carrier protein]-C-terminal Gly-Gly + 2-[(2R,5Z)-2-carboxy-4-methylthiazol-5(2H)-ylidene]ethyl phosphate + 2 H2O + H(+) [RHEA:26297]
Member: aminopyrimidine aminohydrolase (EC 3.5.99.2). Genes: tenA (RUA8715_02411, A0A238KN56)
  4-amino-5-aminomethyl-2-methylpyrimidine + H2O = 4-amino-5-hydroxymethyl-2-methylpyrimidine + NH4(+) [RHEA:31799]
  thiamine + H2O = 5-(2-hydroxyethyl)-4-methylthiazole + 4-amino-5-hydroxymethyl-2-methylpyrimidine + H(+) [RHEA:17509]
Other members. Genes: thiD (RUA8715_02404, A0A238KNJ1)
